Adenosylcobalamin biosynthesis in Stieleria maiorica

Class: Cofactor biosynthesis. Proteins placed by automatic annotation (unreviewed entries).

Sub-pathway: adenosylcobalamin from cob(II)yrinate a,c-diamide
Step 2 of 7: corrinoid adenosyltransferase (EC 2.5.1.17). Genes: yvqK (Mal15_65890, A0A5B9MTV3)
  2 cob(II)alamin + reduced [electron-transfer flavoprotein] + 2 ATP = 2 adenosylcob(III)alamin + 2 triphosphate + oxidized [electron-transfer flavoprotein] + 3 H(+) [RHEA:28671]
  2 cob(II)yrinate a,c diamide + reduced [electron-transfer flavoprotein] + 2 ATP = 2 adenosylcob(III)yrinate a,c-diamide + 2 triphosphate + oxidized [electron-transfer flavoprotein] + 3 H(+) [RHEA:11528]
